EMBL GEMs Thermomonospora chromogena DSM 43794: Pentose and glucuronate interconversions
Organism: Thermomonospora chromogena DSM 43794
4 reactions and 4 genes.
The model file names no subsystems; reactions are grouped by the subsystem or pathway that their identifiers have in BiGG, VMH, KEGG or MetaCyc, so a group may be only a fragment of its pathway.

1. Alpha-N-arabinofuranosidase (ABFA)
   2 H2O + Alpha-L-Arabinan (3 subunits) -> 3 L-Arabinose  (extracellular space)
   Genes: WP_093264396.1

2. Ribitol transport in via proton symporter (Rbtt2)
   H+ [extracellular space] + Ribitol [extracellular space] -> H+ [cytosol] + Ribitol [cytosol]

3. Ribitol dehydrogenase (RBTDG), EC 1.1.1.56
   NAD+ + Ribitol <-> H+ + NADH + D-Ribulose  (cytosol)
   Genes: WP_093256868.1 or WP_093258238.1

4. RBK Dr (RBK_Dr), EC 2.7.1.16, 2.7.1.47
   ATP + D-Ribulose -> ADP + H+ + D-Ribulose 5-phosphate  (cytosol)
   Genes: WP_093262733.1

Genes: WP_093264396.1, WP_093262733.1, WP_093256868.1, WP_093258238.1